TCA cycle I (prokaryotic)

Organism: Escherichia coli Nissle 1917
Source: ECOL316435-WGSCyc 22.0 (computationally predicted pathway/genome database)

Identifier: TCA
Synonyms: tricarboxylic acid cycle; citric acid cycle; Krebs cycle; Szent-Gyorgyi-Krebs cycle; TCA cycle I (2-oxoglutarate dehydrogenase)
Pathway class: TCA cycle
Part of: superpathway of glyoxylate bypass and TCA
Linked pathways: acetyl-CoA -> Fatty Acids Degradation -> pyruvate decarboxylation to acetyl CoA
Evidence: computational

Reactions in order:
1. (S)-malate + a quinone => oxaloacetate + a quinol (EC 1.1.5.4; MALATE-DEHYDROGENASE-ACCEPTOR-RXN)
   enzyme: Malate:quinone oxidoreductase, encoded by GNBM-209
   follows step 9
2. oxaloacetate + acetyl-CoA + H2O => H+ + citrate + coenzyme A (EC 2.3.3.1; CITSYN-RXN)
   enzyme: Citrate synthase (si), encoded by GNBM-1797
   follows step 10
3. citrate => cis-aconitate + H2O (EC 4.2.1.3; ACONITATEDEHYDR-RXN)
   enzyme: aconitate hydratase, encoded by GNBM-2557
   enzyme: Aconitate hydratase 2, encoded by GNBM-3740
4. cis-aconitate + H2O => D-threo-isocitrate (EC 4.2.1.3; ACONITATEHYDR-RXN)
   enzyme: Aconitate hydratase 2, encoded by GNBM-3740
   enzyme: aconitate hydratase, encoded by GNBM-2557
5. D-threo-isocitrate + NADP+ => 2-oxoglutarate + CO2 + NADPH (EC 1.1.1.42; ISOCITDEH-RXN)
   enzyme: Isocitrate dehydrogenase [NADP], encoded by GNBM-2422, GNBM-3862
6. 2-oxoglutarate + coenzyme A + NAD+ => succinyl-CoA + CO2 + NADH (EC 1.2.1.105; 2OXOGLUTARATEDEH-RXN)
   no enzyme is linked to this step in the database
7. succinyl-CoA + ADP + phosphate <=> succinate + coenzyme A + ATP (EC 6.2.1.5; SUCCCOASYN-RXN)
   enzyme: Succinyl-CoA ligase [ADP-forming] alpha chain, encoded by GNBM-1806, GNBM-3796
   enzyme: Succinyl-CoA ligase [ADP-forming] beta chain, encoded by GNBM-3797, GNBM-1805
8. a ubiquinone + succinate [in] => an ubiquinol + fumarate [in] (EC 1.3.5.1; SUCCINATE-DEHYDROGENASE-UBIQUINONE-RXN)
   enzyme: Succinate dehydrogenase cytochrome b-556 subunit, encoded by GNBM-1799
9. fumarate + H2O <=> (S)-malate (EC 4.2.1.2; FUMHYDR-RXN)
   enzyme: Fumarate hydratase class II, encoded by GNBM-641
   enzyme: Fumarate hydratase class I, anaerobic, encoded by GNBM-2692
   enzyme: Fumarate hydratase class I, aerobic, encoded by GNBM-642
10. (S)-malate + NAD+ <=> H+ + oxaloacetate + NADH (EC 1.1.1.37; MALATE-DEH-RXN)
   enzyme: Malate dehydrogenase, encoded by GNBM-3794, GNBM-1434, GNBM-1882, GNBM-1213

Genes (18): GNBM-209, GNBM-1797, GNBM-2557, GNBM-3740, GNBM-2422, GNBM-3862, GNBM-1806, GNBM-3796, GNBM-3797, GNBM-1805, GNBM-1799, GNBM-641, GNBM-2692, GNBM-642, GNBM-3794, GNBM-1434, GNBM-1882, GNBM-1213
